Organism: Neotabrizicola shimadae. Proteins placed by automatic annotation (unreviewed entries).

Sub-pathway: UDP-alpha-D-glucuronate from UDP-alpha-D-glucose
Step 1 of 1: UDP-glucose 6-dehydrogenase (EC 1.1.1.22). Genes: JO391_15105 (A0A8G0ZYP1)
  UDP-alpha-D-glucose + 2 NAD(+) + H2O = UDP-alpha-D-glucuronate + 2 NADH + 3 H(+) [RHEA:23596]

Pathway: UDP-alpha-D-glucuronate biosynthesis (nucleotide-sugar biosynthesis) in Neotabrizicola shimadae.
